A KEGG organism pathway
Organism: Taurulus bubalis (long-spined sea-scorpion)
Derived from the reference map by orthology, which does not show that the pathway is active here.
Only part of this genome's gene assignments is listed here.

Reaction sequence 1 (genes listed for only part of it):
1. Choline => Choline phosphate. ATP + Choline <=> ADP + Choline phosphate (R01021, EC 2.7.1.32). Catalysed by choline/ethanolamine kinase: chka (306741859).
2. Choline phosphate => CDP-choline. CTP + Choline phosphate <=> Diphosphate + CDP-choline (R01890, EC 2.7.7.15). Catalysed by choline-phosphate cytidylyltransferase: pcyt1aa (306733804), pcyt1ba (306750744), LOC306753910 (306753910).
3. CDP-choline => Phosphatidylcholine. Reaction R01321.

Reaction sequence 2 (genes listed for only part of it):
1. Ethanolamine => Ethanolamine phosphate. ATP + Ethanolamine <=> ADP + Ethanolamine phosphate (R01468, EC 2.7.1.82). Catalysed by choline/ethanolamine kinase: chka.
2. Ethanolamine phosphate => CDP-ethanolamine. CTP + Ethanolamine phosphate <=> Diphosphate + CDP-ethanolamine (R02038, EC 2.7.7.14). Catalysed by ethanolamine-phosphate cytidylyltransferase: pcyt2 (306738438), LOC306749407 (306749407).
3. CDP-ethanolamine => Phosphatidylethanolamine. Reaction R02057.

Further reactions:
  Acetylcholine => Choline. Acetylcholine + H2O <=> Choline + Acetate (R01026, EC 3.1.1.7). Catalysed by acetylcholinesterase: ache (306734621).
  Choline phosphate => Choline. Choline phosphate + H2O <=> Choline + Orthophosphate (R06871, EC 3.1.3.75). Catalysed by phosphoethanolamine/phosphocholine phosphatase: LOC306749681 (306749681).
  Phosphatidylcholine => Phosphatidate. Phosphatidylcholine + H2O <=> Phosphatidate + Choline (R01310, EC 3.1.4.4). Catalysed by phospholipase D1/2: pld1a (306746478), pld1b (306751060), pld2 (306753151); phospholipase D3/4: pld3 (306742964).
  Phosphatidate => 1,2-Diacyl-sn-glycerol. Phosphatidate + H2O <=> 1,2-Diacyl-sn-glycerol + Orthophosphate (R02239, EC 3.1.3.4). Catalysed by phospholipid phosphatase: LOC306734447 (306734447), plpp2b (306738662), plpp3 (306739179), LOC306740495 (306740495), LOC306748014 (306748014), ppap2d (306750421), plpp1a (306751258); phosphatidate phosphatase LPIN: LOC306734119 (306734119), LOC306751009 (306751009), lpin2 (306753678); diacylglycerol diphosphate phosphatase / phosphatidate phosphatase: plpp5 (306739741), plpp4 (306746803).
  Phosphatidylcholine => 1-Acyl-sn-glycero-3-phosphocholine. Phosphatidylcholine + H2O <=> 1-Acyl-sn-glycero-3-phosphocholine + Fatty acid (R01315, EC 3.1.1.4). Catalysed by secretory phospholipase A2: pla2g12a (306737673), pla2g12b (306738371), pla2g10 (306749911), LOC306751162 (306751162); cytosolic phospholipase A2: pla2g4ab (306739549); calcium-independent phospholipase A2: pla2g6 (306737685).
  1-Acyl-sn-glycero-3-phosphocholine => Phosphatidylcholine. Acyl-CoA + 1-Acyl-sn-glycero-3-phosphocholine <=> CoA + Phosphatidylcholine (R01318, EC 2.3.1.23). Catalysed by lysophospholipid acyltransferase 5: lpcat3 (306744491).
  1-Acyl-sn-glycero-3-phosphocholine => sn-Glycero-3-phosphocholine. 1-Acyl-sn-glycero-3-phosphocholine + H2O <=> sn-Glycero-3-phosphocholine + Fatty acid (R02746, EC 3.1.1.5). Catalysed by lysophospholipase III: pla2g15 (306741597); lysophospholipid hydrolase: pnpla6 (306738227), pnpla7b (306740756), pnpla7a (306751368).
  sn-Glycero-3-phosphocholine => sn-Glycerol 3-phosphate + Choline. sn-Glycero-3-phosphocholine + H2O <=> Choline + sn-Glycerol 3-phosphate (R01030, EC 3.1.4.2). Catalysed by glycerophosphocholine phosphodiesterase: gdpd5b (306742777).
  sn-Glycerol 3-phosphate <=> Glycerone phosphate. sn-Glycerol 3-phosphate + NAD+ <=> Glycerone phosphate + NADH + H+ (R00842, EC 1.1.1.8). Catalysed by glycerol-3-phosphate dehydrogenase (NAD+): LOC306736123 (306736123), LOC306743742 (306743742), LOC306753073 (306753073).
  Glycerone phosphate => Acylglycerone phosphate. Acyl-CoA + Glycerone phosphate <=> CoA + Acylglycerone phosphate (R01013, EC 2.3.1.42). Catalysed by glyceronephosphate O-acyltransferase: gnpat (306733434).
  1-Acyl-sn-glycerol 3-phosphate => Phosphatidate. Phosphatidate + CoA <=> 1-Acyl-sn-glycerol 3-phosphate + Acyl-CoA (R02241, EC 2.3.1.51). Catalysed by lysocardiolipin and lysophospholipid acyltransferase: lclat1 (306742432); lysophosphatidic acid acyltransferase / lysophosphatidylinositol acyltransferase: agpat4 (306746982), agpat3 (306748037); lysophosphatidiate acyltransferase: agpat5 (306747138).
  2-Acyl-sn-glycero-3-phosphocholine => sn-Glycero-3-phosphocholine. 2-Acyl-sn-glycero-3-phosphocholine + H2O <=> sn-Glycero-3-phosphocholine + Fatty acid (R02747, EC 3.1.1.5). Catalysed by lysophospholipase II: lypla2 (306748652); lysophospholipid hydrolase: pnpla6, pnpla7b, pnpla7a.
  Phosphatidylethanolamine => Phosphatidate. Phosphatidylethanolamine + H2O <=> Ethanolamine + Phosphatidate (R02051, EC 3.1.4.4). Catalysed by phospholipase D1/2: pld1a, pld1b, pld2; phospholipase D3/4: pld3.
  Phosphatidylethanolamine => Ethanolamine phosphate + 1,2-Diacyl-sn-glycerol. Phosphatidylethanolamine + H2O <=> 1,2-Diacyl-sn-glycerol + Ethanolamine phosphate (R02052, EC 3.1.4.62). Catalysed by sphingomyelin synthase / ceramide phosphoethanolamine synthase / phosphatidylethanolamine phospholipase C: sgms2a (306737877), sgms1a (306746784); ceramide phosphoethanolamine synthase / phosphatidylethanolamine phospholipase C: LOC306746609 (306746609), samd8 (306753292).
  Ethanolamine phosphate => Ethanolamine. Ethanolamine phosphate + H2O <=> Ethanolamine + Orthophosphate (R06870, EC 3.1.3.75). Catalysed by phosphoethanolamine/phosphocholine phosphatase: LOC306749681.
  Phosphatidylethanolamine => 1-Acyl-sn-glycero-3-phosphoethanolamine. Phosphatidylethanolamine + H2O <=> 1-Acyl-sn-glycero-3-phosphoethanolamine + Fatty acid (R02053, EC 3.1.1.4). Catalysed by secretory phospholipase A2: pla2g12a, pla2g12b, pla2g10, LOC306751162; cytosolic phospholipase A2: pla2g4ab; calcium-independent phospholipase A2: pla2g6.
  1-Acyl-sn-glycero-3-phosphoethanolamine => sn-Glycero-3-phosphoethanolamine. 1-Acyl-sn-glycero-3-phosphoethanolamine + H2O <=> Fatty acid + sn-Glycero-3-phosphoethanolamine (R03416, EC 3.1.1.5). Catalysed by lysophospholipid hydrolase: pnpla6, pnpla7b, pnpla7a.
  sn-Glycero-3-phosphoethanolamine => Ethanolamine + sn-Glycerol 3-phosphate. sn-Glycero-3-phosphoethanolamine + H2O <=> Ethanolamine + sn-Glycerol 3-phosphate (R01470, EC 3.1.4.2). Catalysed by glycerophosphocholine phosphodiesterase: gdpd5b.
  1-Acyl-sn-glycero-3-phosphoethanolamine => Phosphatidylethanolamine. Phosphatidylethanolamine + CoA <=> 1-Acyl-sn-glycero-3-phosphoethanolamine + Acyl-CoA (R04480, EC 2.3.1.23). Catalysed by lysophospholipid acyltransferase 5: lpcat3.
  2-Acyl-sn-glycero-3-phosphoethanolamine => sn-Glycero-3-phosphoethanolamine. 2-Acyl-sn-glycero-3-phosphoethanolamine + H2O <=> Fatty acid + sn-Glycero-3-phosphoethanolamine (R03417, EC 3.1.1.5). Catalysed by lysophospholipase II: lypla2; lysophospholipid hydrolase: pnpla6, pnpla7b, pnpla7a.
  Monolysocardiolipin => Cardiolipin. Acyl-CoA + Monolysocardiolipin <=> CoA + Cardiolipin (R09037, EC 2.3.1.-). Catalysed by lysocardiolipin and lysophospholipid acyltransferase: lclat1.
  CDP-diacylglycerol => 1-Phosphatidyl-D-myo-inositol. CDP-diacylglycerol + myo-Inositol <=> CMP + 1-Phosphatidyl-D-myo-inositol (R01802, EC 2.7.8.11). Catalysed by CDP-diacylglycerol--inositol 3-phosphatidyltransferase: LOC306750035 (306750035), LOC306750322 (306750322).
  1-Acylglycerophosphoinositol => 1-Phosphatidyl-D-myo-inositol. Acyl-CoA + 1-Acylglycerophosphoinositol <=> CoA + 1-Phosphatidyl-D-myo-inositol (R09034, EC 2.3.1.-). Catalysed by lysocardiolipin and lysophospholipid acyltransferase: lclat1; lysophospholipid acyltransferase 7: mboat7 (306745047); lysophosphatidic acid acyltransferase / lysophosphatidylinositol acyltransferase: agpat4, agpat3.
  1-Acyl-sn-glycero-3-phosphoserine => Phosphatidylserine. Acyl-CoA + 1-Acyl-sn-glycero-3-phosphoserine <=> CoA + Phosphatidylserine (R09035, EC 2.3.1.-). Catalysed by lysophospholipid acyltransferase 5: lpcat3.
  1-Acyl-sn-glycero-3-phosphoglycerol => Phosphatidylglycerol. Acyl-CoA + 1-Acyl-sn-glycero-3-phosphoglycerol <=> CoA + Phosphatidylglycerol (R09036, EC 2.3.1.-). Catalysed by lysocardiolipin and lysophospholipid acyltransferase: lclat1; lysophosphatidylglycerol acyltransferase 1: lpgat1 (306734939).

Name of this pathway: Glycerophospholipid metabolism - Taurulus bubalis (long-spined sea-scorpion)
KEGG pathway tbu00564
Class: Metabolism > Lipid metabolism

Modules complete in this genome:
  Phosphatidylcholine (PC) biosynthesis, choline => PC (M00090)
  Phosphatidylethanolamine (PE) biosynthesis, ethanolamine => PE (M00092)
